Organism: Cucumis sativus

Inferred computationally, by protein orthology, from the curated rice pathway; names of forms and residue numbers follow that pathway's proteins.

Steps, following the curated links (steps without a link are placed after those that make their inputs):

Step 1. Glycine hydroxymethyltransferase II
Equation: 5,10-methylene-THF + Gly + H2O => L-Ser + THF
Takes place in: cytosol
Where:
  5,10-methylene-THF = (6R)-5,10-methylenetetrahydrofolic acid
  Gly = glycine zwitterion
  L-Ser = L-serine zwitterion
  THF = (6S)-5,6,7,8-tetrahydrofolate(2-)
Follows, from another pathway: dihydrofolate reductase

Step 2. Formate--tetrahydrofolate ligase
Equation: THF + ATP + HCOOH => ADP + Pi + 10-formyl-THF
Takes place in: cytosol
Catalysed by: LOC101216190, formate-tetrahydrofolate ligase activity (EC 6.3.4.3)
Where:
  HCOOH = formate
  10-formyl-THF = 10-formyltetrahydrofolate(2-)
Follows, from another pathway: Glycine hydroxymethyltransferase
Followed by: step 3

Step 3. an N10-formyl-tetrahydrofolate+L-glutamate+ATP->an N10-formyl-tetrahydrofolate+ADP+phosphate
Equation: an N10-formyl-tetrahydrofolate + L-Glu + ATP => an N10-formyl-tetrahydrofolate + ADP + Pi
Takes place in: cytosol
Catalysed by: tetrahydrofolate synthase, tetrahydrofolylpolyglutamate synthase activity (EC 6.3.2.17)
Where:
  L-Glu = L-glutamate(1-)
  tetrahydrofolate synthase = any of LOC101209617, LOC101217207

Step 4. folylpolyglutamate synthetase
Equation: ATP + a tetrahydrofolate polyglutamate + L-Glu => ADP + Pi + a tetrahydrofolate polyglutamate
Takes place in: cytosol
Catalysed by: tetrahydrofolate synthase, tetrahydrofolylpolyglutamate synthase activity (EC 6.3.2.17)
Follows, from another pathway: Glycine hydroxymethyltransferase; dihydrofolate reductase

Step 5. a 5,10-methylene-tetrahydrofolate+L-glutamate+ATP->a 5,10-methylene-tetrahydrofolate+phosphate+ADP
Equation: 5,10-methylenetetrahydrofolate(2-) + L-Glu + ATP => 5,10-methylenetetrahydrofolate(2-) + Pi + ADP
Takes place in: cytosol
Catalysed by: tetrahydrofolate synthase, tetrahydrofolylpolyglutamate synthase activity (EC 6.3.2.17)
Where:
  5,10-methylenetetrahydrofolate(2-) = (6R)-5,10-methylenetetrahydrofolate(2-)
Follows, from another pathway: Glycine hydroxymethyltransferase

Genes (3): LOC101209617, LOC101216190, LOC101217207

Name of the pathway: Folate polyglutamylation I
Plant Reactome R-CSA-1119617; GO: tetrahydrofolylpolyglutamate biosynthetic process (GO:0046901)

Part of: Cofactor biosyntheses